Organism: Candidatus Borrelia tachyglossi. Proteins placed by automatic annotation (unreviewed entries).

Sub-pathway: sn-glycerol 3-phosphate from glycerol
Step 1 of 1: glycerol kinase (EC 2.7.1.30). Genes: glpK (CR532_01240, A0A2S1LWG5)
  glycerol + ATP = sn-glycerol 3-phosphate + ADP + H(+) [RHEA:21644]

Pathway: glycerol degradation via glycerol kinase pathway (polyol metabolism) in Candidatus Borrelia tachyglossi.
